# RNA processing > RNA modification > thiolation > CTU1-URM1 pathway

Organism: Chenopodium quinoa
Source: MapMan bin assignment (PLAZA 5.0)

RNA processing > RNA modification > thiolation > CTU1-URM1 pathway > mercaptopyruvate sulfurtransferase (MST/RDH) (2):
- LOC110690297 (thiosulfate/3-mercaptopyruvate sulfurtransferase 1, mitochondrial-like)
- LOC110722399 (thiosulfate/3-mercaptopyruvate sulfurtransferase 2)

RNA processing > RNA modification > thiolation > CTU1-URM1 pathway > adenylyltransferase (CNX5) (2):
- AUR62015838
- LOC110720918 (adenylyltransferase and sulfurtransferase MOCS3-like)

RNA processing > RNA modification > thiolation > CTU1-URM1 pathway > CTU1-CTU2 tRNA thiouridylase complex (5):
- AUR62013834
- AUR62024451
- AUR62036771
- AUR62041338
- LOC110707286 (cytoplasmic tRNA 2-thiolation protein 2-like)

Identifier: 16.5.5.1
Parent bin: RNA processing > RNA modification > thiolation
Child terms with annotated genes: RNA processing > RNA modification > thiolation > CTU1-URM1 pathway > mercaptopyruvate sulfurtransferase (MST/RDH) (2); RNA processing > RNA modification > thiolation > CTU1-URM1 pathway > adenylyltransferase (CNX5) (2); RNA processing > RNA modification > thiolation > CTU1-URM1 pathway > CTU1-CTU2 tRNA thiouridylase complex (5)
